A KEGG organism pathway
Organism: Halopseudomonas pelagia (Prokaryotes > Bacteria > other Gammaproteobacteria > Halopseudomonas)
The steps and any description are KEGG's general ones. This genome's genes are matched to them by orthology.

[Genes]
* EAO82_17590: channel protein TolC [K12340]
* EAO82_14415: secretion type II protein [K02453]
* gspD (EAO82_07700): type II secretion system protein GspD [K02453]
* EAO82_07695: PDZ domain-containing protein [K02452]
* EAO82_14485: type II secretion system F family protein [K02455]
* gspF (EAO82_07710): type II secretion system protein GspF [K02455]
* EAO82_14405: prepilin-type N-terminal cleavage/methylation domain-containing protein [K02456]
* EAO82_14410: type II secretion system protein [K02456]
* gspG (EAO82_14480): type II secretion system protein GspG [K02456]
* gspG (EAO82_07715): type II secretion system protein GspG [K02456]
* gspH (EAO82_07720): type II secretion system protein GspH [K02457]
* gspI (EAO82_07725): type II secretion system protein GspI [K02458]
* gspJ (EAO82_07730): type II secretion system protein GspJ [K02459]
* EAO82_07735: general secretion pathway protein GspK [K02460]
* EAO82_07740: hypothetical protein [K02461]
* EAO82_07745: type II secretion system protein M [K02462]
* EAO82_14440: type II/IV secretion system protein [K02454; EC 7.4.2.8]
* EAO82_18975: type II/IV secretion system protein [K02454; EC 7.4.2.8]
* gspE (EAO82_07705): type II secretion system protein GspE [K02454; EC 7.4.2.8]
* secD (EAO82_18440): protein translocase subunit SecD [K03072]
* secD (EAO82_09765): protein translocase subunit SecD [K12257]
* secF (EAO82_18435): protein translocase subunit SecF [K03074]
* secE (EAO82_03450): preprotein translocase subunit SecE [K03073]
* secG (EAO82_04470): preprotein translocase subunit SecG [K03075]
* secY (EAO82_03615): preprotein translocase subunit SecY [K03076]
* yajC (EAO82_18445): preprotein translocase subunit YajC [K03210]
* yidC (EAO82_02075): membrane protein insertase YidC [K03217]
* secA (EAO82_18110): preprotein translocase subunit SecA [K03070; EC 7.4.2.8]
* ftsY (EAO82_02815): signal recognition particle-docking protein FtsY [K03110]
* secB (EAO82_20665): protein-export chaperone SecB [K03071]
* EAO82_05960: signal recognition particle protein [K03106; EC 3.6.5.4]
* tatA (EAO82_07680): twin-arginine translocase TatA/TatE family subunit [K03116]
* tatA (EAO82_03195): twin-arginine translocase TatA/TatE family subunit [K03116]
* EAO82_07685: hypothetical protein [K03117]
* tatB (EAO82_03190): twin-arginine translocase subunit TatB [K03117]
* tatC (EAO82_03185): twin-arginine translocase subunit TatC [K03118]
* tssI (EAO82_15590): type VI secretion system tip protein VgrG [K11904]
* tssI (EAO82_17900): type VI secretion system tip protein VgrG [K11904]
* tssI (EAO82_09485): type VI secretion system tip protein VgrG [K11904]
* EAO82_00085: Hcp family type VI secretion system effector [K11903]
* tssJ (EAO82_10580): type VI secretion system lipoprotein TssJ [K11906]
* tssM (EAO82_10565): type VI secretion system membrane subunit TssM [K11891]
* EAO82_10570: DotU family type IV/VI secretion system protein [K11892]
* tssH (EAO82_10600): type VI secretion system ATPase TssH [K11907]
* EAO82_10560: serine/threonine-protein phosphatase [K11915; EC 3.1.3.16]

[Compounds on the reference map, across all species]
ATP

Name of this pathway: Bacterial secretion system - Halopseudomonas pelagia
KEGG pathway hpeg03070
Class: Environmental Information Processing > Membrane transport

Gram-negative bacteria secrete a wide range of proteins whose functions include biogenesis of organelles, such as pilli and flagella, nutrient acquisition, virulence, and efflux of drugs and other toxins. Six distinct secretion systems have been shown to mediate protein export through the inner and outer membranes of Gram-negative bacteria. These pathways are highly conserved throughout the Gram-negative bacterial species. In Gram-positive bacteria, secreted proteins are commonly translocated across the single membrane by the Sec pathway or the two-arginine (Tat) pathway.
